Organism: Phytopseudomonas straminea. Proteins placed by automatic annotation (unreviewed entries).

Other members. Genes: SAMN05216372_101218 (A0A1I1RHP5)

Pathway: nitrate reduction (assimilation) (nitrogen metabolism) in Phytopseudomonas straminea.
